Pathway: Pentose phosphate pathway - Paracoccidioides lutzii Pb01
KEGG pathway pbl00030
Organism: Paracoccidioides lutzii Pb01 (Eukaryotes > Fungi > Ascomycetes > Eurotiomycetes)
Projected from a reference pathway through KEGG orthologs, so not all of it need apply to this organism.
Class: Metabolism > Carbohydrate metabolism

The pentose phosphate pathway is a process of glucose turnover that produces NADPH as reducing equivalents and pentoses as essential parts of nucleotides. There are two different phases in the pathway. One is irreversible oxidative phase in which glucose-6P is converted to ribulose-5P by oxidative decarboxylation, and NADPH is generated. The other is reversible non-oxidative phase in which phosphorylated sugars are interconverted to generate xylulose-5P, ribulose-5P, and ribose-5P. Phosphoribosyl pyrophosphate (PRPP) formed from ribose-5P is an activated compound used in the biosynthesis of histidine and purine/pyrimidine nucleotides. This pathway map also shows the Entner-Doudoroff pathway where 6-P-gluconate is dehydrated and then cleaved into pyruvate and glyceraldehyde-3P.

Pentose phosphate pathway (Pentose phosphate cycle) (module M00004, complete in this genome)
1) beta-D-Glucose 6-phosphate => D-Glucono-1,5-lactone 6-phosphate. beta-D-Glucose 6-phosphate + NADP+ <=> D-Glucono-1,5-lactone 6-phosphate + NADPH + H+ (R02736, EC 1.1.1.363, 1.1.1.49). Catalysed by glucose-6-phosphate 1-dehydrogenase: PAAG_00633. Alternatively: beta-D-Glucose 6-phosphate + NAD+ <=> D-Glucono-1,5-lactone 6-phosphate + NADH + H+ (R10907, EC 1.1.1.363). Catalysed by glucose-6-phosphate 1-dehydrogenase: PAAG_00633.
2) D-Glucono-1,5-lactone 6-phosphate => 6-Phospho-D-gluconate. D-Glucono-1,5-lactone 6-phosphate + H2O <=> 6-Phospho-D-gluconate (R02035, EC 3.1.1.31). Catalysed by 6-phosphogluconolactonase: PAAG_05621.
3) 6-Phospho-D-gluconate => D-Ribulose 5-phosphate. 6-Phospho-D-gluconate + NADP+ <=> D-Ribulose 5-phosphate + CO2 + NADPH + H+ (R01528, EC 1.1.1.44). Catalysed by 6-phosphogluconate dehydrogenase: PAAG_01178. Alternatively: 6-Phospho-D-gluconate + NAD+ <=> D-Ribulose 5-phosphate + CO2 + NADH + H+ (R10221, EC 1.1.1.343). Catalysed by 6-phosphogluconate dehydrogenase: PAAG_01178.
4) D-Ribulose 5-phosphate <=> D-Xylulose 5-phosphate (R01529, EC 5.1.3.1). Catalysed by ribulose-phosphate 3-epimerase: PAAG_01632.
5) From the product of step 3: D-Ribulose 5-phosphate <=> D-Ribose 5-phosphate. D-Ribose 5-phosphate <=> D-Ribulose 5-phosphate (R01056, EC 5.3.1.6). Catalysed by ribose 5-phosphate isomerase A: PAAG_05146; ribose 5-phosphate isomerase B: PAAG_06459.
6) D-Ribose 5-phosphate + D-Xylulose 5-phosphate <=> Sedoheptulose 7-phosphate + D-Glyceraldehyde 3-phosphate. Sedoheptulose 7-phosphate + D-Glyceraldehyde 3-phosphate <=> D-Ribose 5-phosphate + D-Xylulose 5-phosphate (R01641, EC 2.2.1.1). Catalysed by transketolase: PAAG_04444.
7) Sedoheptulose 7-phosphate + D-Glyceraldehyde 3-phosphate <=> D-Erythrose 4-phosphate + D-Fructose 6-phosphate (R08575, EC 2.2.1.2). Catalysed by transaldolase: PAAG_04166.
8) D-Erythrose 4-phosphate + D-Xylulose 5-phosphate <=> D-Fructose 6-phosphate + D-Glyceraldehyde 3-phosphate. D-Fructose 6-phosphate + D-Glyceraldehyde 3-phosphate <=> D-Erythrose 4-phosphate + D-Xylulose 5-phosphate (R01067, EC 2.2.1.1). Catalysed by transketolase: PAAG_04444.
9) D-Fructose 6-phosphate <=> alpha-D-Glucose 6-phosphate. alpha-D-Glucose 6-phosphate <=> D-Fructose 6-phosphate (R13199, EC 5.3.1.9). Catalysed by glucose-6-phosphate isomerase: PAAG_06526.
10) alpha-D-Glucose 6-phosphate <=> beta-D-Glucose 6-phosphate (R02739, EC 5.3.1.9). Catalysed by glucose-6-phosphate isomerase: PAAG_06526.

Formaldehyde assimilation, ribulose monophosphate pathway (module M00345, partly present)
1) D-Ribulose 5-phosphate + Formaldehyde <=> D-arabino-Hex-3-ulose 6-phosphate. Reaction R05338. No gene is listed for this step.
2) D-arabino-Hex-3-ulose 6-phosphate <=> D-Fructose 6-phosphate. Reaction R05339. No gene is listed for this step.
3) D-Fructose 6-phosphate => D-Fructose 1,6-bisphosphate. ATP + D-Fructose 6-phosphate <=> ADP + D-Fructose 1,6-bisphosphate (R00756, EC 2.7.1.11). Catalysed by 6-phosphofructokinase 1: PAAG_01583.
4) D-Fructose 1,6-bisphosphate <=> D-Glyceraldehyde 3-phosphate. D-Fructose 1,6-bisphosphate <=> Glycerone phosphate + D-Glyceraldehyde 3-phosphate (R01068, EC 4.1.2.13). Catalysed by fructose-bisphosphate aldolase, class II: PAAG_06104, PAAG_01995.

Further reactions
- D-Ribose 5-phosphate <=> 5-Phospho-alpha-D-ribose 1-diphosphate. ATP + D-Ribose 5-phosphate <=> AMP + 5-Phospho-alpha-D-ribose 1-diphosphate (R01049, EC 2.7.6.1). Catalysed by ribose-phosphate pyrophosphokinase: PAAG_02115, PAAG_02633, PAAG_00043.
- D-Xylulose 5-phosphate => D-Glyceraldehyde 3-phosphate. D-Xylulose 5-phosphate + Orthophosphate <=> Acetyl phosphate + D-Glyceraldehyde 3-phosphate + H2O (R01621, EC 4.1.2.9). Catalysed by xylulose-5-phosphate/fructose-6-phosphate phosphoketolase: PAAG_07181.
- D-Fructose 1,6-bisphosphate => D-Fructose 6-phosphate. D-Fructose 1,6-bisphosphate + H2O <=> D-Fructose 6-phosphate + Orthophosphate (R00762, EC 3.1.3.11). Catalysed by fructose-1,6-bisphosphatase I: PAAG_02682.
- alpha-D-Glucose 6-phosphate <=> beta-D-Fructose 6-phosphate (R02740, EC 5.3.1.9). Catalysed by glucose-6-phosphate isomerase: PAAG_06526.
- D-Gluconic acid => 6-Phospho-D-gluconate. ATP + D-Gluconic acid <=> ADP + 6-Phospho-D-gluconate (R01737, EC 2.7.1.12). Catalysed by gluconokinase: PAAG_02770.
- D-Glucono-1,5-lactone => D-Gluconic acid. D-Glucono-1,5-lactone + H2O <=> D-Gluconic acid (R01519, EC 3.1.1.17). Catalysed by gluconolactonase: PAAG_07354.
- alpha-D-Ribose 1-phosphate <=> D-Ribose 5-phosphate (R01057, EC 5.4.2.2). Catalysed by phosphoglucomutase: PAAG_03331, PAAG_02011 (PAAG_11415).
- 2-Deoxy-D-ribose 5-phosphate <=> D-Glyceraldehyde 3-phosphate. 2-Deoxy-D-ribose 5-phosphate <=> D-Glyceraldehyde 3-phosphate + Acetaldehyde (R01066, EC 4.1.2.4). Catalysed by deoxyribose-phosphate aldolase: PAAG_05940.

Compounds on the reference map, across all species
Pyruvate; D-Glucose; D-Fructose 6-phosphate; D-Ribose 5-phosphate; D-Glyceraldehyde 3-phosphate; 5-Phospho-alpha-D-ribose 1-diphosphate; D-Ribose; 3-Phospho-D-glycerate; D-Glucono-1,5-lactone; D-Ribulose 5-phosphate; 2-Dehydro-3-deoxy-D-gluconate; beta-D-Glucose; D-Xylulose 5-phosphate; D-Gluconic acid; D-Glycerate; D-Erythrose 4-phosphate; 6-Phospho-D-gluconate; D-Fructose 1,6-bisphosphate; D-Glyceraldehyde; alpha-D-Ribose 1-phosphate; 2-Phospho-D-glycerate; alpha-D-Glucose 6-phosphate; 2-Deoxy-D-ribose 1-phosphate; 2-Deoxy-D-ribose 5-phosphate; D-Ribose 1,5-bisphosphate; beta-D-Glucose 6-phosphate; D-Ribulose 1,5-bisphosphate; 6-Phospho-2-dehydro-D-gluconate; D-Glucono-1,5-lactone 6-phosphate; Deoxyribose; Sedoheptulose; 2-Amino-2-deoxy-D-gluconate; 2-Dehydro-3-deoxy-6-phospho-D-gluconate; Sedoheptulose 7-phosphate; D-arabino-Hex-3-ulose 6-phosphate; 2-Keto-D-gluconic acid; D-Glucosaminate-6-phosphate

Modules complete in this genome
- Pentose phosphate pathway (Pentose phosphate cycle) (M00004)
- PRPP biosynthesis, ribose-5P => PRPP (M00005)
- Pentose phosphate pathway, oxidative phase, glucose-6P => ribulose-5P (M00006)
- Pentose phosphate pathway, non-oxidative phase, fructose-6P => ribose-5P (M00007)

Related pathways
- Glycolysis / Gluconeogenesis; Pentose and glucuronate interconversions; Galactose metabolism; Purine metabolism; Pyrimidine metabolism; Histidine metabolism; Glyoxylate and dicarboxylate metabolism; Vitamin B6 metabolism
